L-histidine degradation into L-glutamate in Streptomyces nodosus

Class: Amino-acid degradation. Proteins placed by automatic annotation (unreviewed entries).

Sub-pathway: N-formimidoyl-L-glutamate from L-histidine
Step 1 of 3: histidine ammonia-lyase (EC 4.3.1.3). Genes: hutH (SNOD_20915, A0A0B5DG94)
  L-histidine = trans-urocanate + NH4(+) [RHEA:21232]
Step 2 of 3: urocanate hydratase (EC 4.2.1.49). Genes: hutU (SNOD_13935, A0A0B5DBL9)
  4-imidazolone-5-propanoate = trans-urocanate + H2O [RHEA:13101]
Step 3 of 3: imidazolonepropionase (EC 3.5.2.7). Genes: hutI (SNOD_13920, A0A0B5DIJ8)
  4-imidazolone-5-propanoate + H2O = N-formimidoyl-L-glutamate [RHEA:23660]
